Oxidative phosphorylation in Paracoccidioides lutzii

Class: Energy metabolism. Proteins placed by automatic annotation (unreviewed entries).

Other members. Genes: PAAG_07246 (C1H905), PAAG_07593 (C1HAD9)
